Cationic antimicrobial peptide (CAMP) resistance - Ectobacillus sp. JY-23
KEGG pathway ecto01503
Organism: Ectobacillus sp. JY-23 (Prokaryotes > Bacteria > Bacilli > Ectobacillus)
Derived from the reference map by orthology, which does not show that the pathway is active here.
Class: Human Diseases > Drug resistance: antimicrobial

[Interactions and regulation (reference wiring, genes placed by orthology)]
  dltD binds dltB.
  dltC binds D-Alanine.

[Genes]
  MUG87_03020: N-acetylmuramoyl-L-alanine amidase [K01448; EC 3.5.1.28]
  MUG87_07090: N-acetylmuramoyl-L-alanine amidase [K01448; EC 3.5.1.28]
  cwlD (MUG87_13405): N-acetylmuramoyl-L-alanine amidase CwlD [K01448; EC 3.5.1.28]
  MUG87_16755: N-acetylmuramoyl-L-alanine amidase [K01448; EC 3.5.1.28]
  MUG87_07335: L,D-transpeptidase [K19236]
  MUG87_16290: L,D-transpeptidase [K19236]
  dltA (MUG87_00575): D-alanine--poly(phosphoribitol) ligase subunit DltA [K03367; EC 6.1.1.13]
  dltB (MUG87_00570): D-alanyl-lipoteichoic acid biosynthesis protein DltB [K03739]
  dltC (MUG87_00565): D-alanine--poly(phosphoribitol) ligase subunit DltC [K14188; EC 6.1.1.13]
  dltD (MUG87_00560): D-alanyl-lipoteichoic acid biosynthesis protein DltD [K03740]
